myricetin gentiobioside biosynthesis

Organism: Oryza sativa japonica
Source: OryzaCyc PMN 17 (computationally predicted pathway/genome database)

Reaction steps:
1. myricetin + UDP-α-D-glucose => myricetin 3-O-β-D-glucoside + UDP (EC 2.4.1.91; RXN-13822)
   enzyme: flavonol 3-O-glucosyltransferase, encoded by Os03g0757500, Os01g0734800, Os01g0736100, Os05g0527000, Os07g0502900, Os01g0638600, Os03g0757600, Os03g0757200, Os02g0755600, Os06g0590800, Os05g0527900, Os09g0329200, Os06g0343600, Os03g0757100
2. myricetin 3-O-β-D-glucoside + UDP-α-D-glucose => myricetin 3-O-gentiobioside + UDP + H+ (EC 2.4.1; RXN-13823)
   no enzyme is linked to this step in the database

Genes (14): Os03g0757500, Os01g0734800, Os01g0736100, Os05g0527000, Os07g0502900, Os01g0638600, Os03g0757600, Os03g0757200, Os02g0755600, Os06g0590800, Os05g0527900, Os09g0329200, Os06g0343600, Os03g0757100

Identifier: PWY-7140
Pathway class: Flavonol Biosynthesis
References: PMID 17587669, 16137727, 10973093, 22279376, 22961751, 22995388, 22195992, 22485167, 19733370, 19561332, 17940060

Summary:
Supporting evidence for this pathway in Oryza sativa Japonica Group: Enzyme(s) that catalyzes one or more of the key reactions in this pathway were predicted in Oryza sativa Japonica Group. Summary from MetaCyc: Myricetin and its glycosides belong to the subclass of flavonols, which constitute one of the largest groups within the flavonoids and stand out because of the magnitude of modifications on the flavonol core [PMID 17587669] [PMID 16137727]. Glucosylation is an important and regular modification reaction in plant metabolism. The attachment of sugar molecules enables several strategies; it is protective, stabilizing and adds properties such as solubility for transport of molecules tolerance [PMID 10973093]. Flavonols inclusive myricetin and its glucosides are wide spread in the plant kingdom (e.g. [PMID 22279376]) and have a variety of useful pharmacological properties. Myricetin prevents aggregation of amyloids which cause Alzheimer's disease [PMID 22961751] [PMID 22995388] and show antiviral, antibacterial, antiprotozoal, hypoglycemic, anticancer and diuretic activity [PMID 22279376] [PMID 22195992]. Flavonol glucosides, inclusive myricetin glucosides, are involved in flower coloration [PMID 22485167], hence playing a part in developmental processes in plants. Myricetin 3-O-glucosyltransferases [PMID 19733370] and myricetin 3-O-glucoside 1,6-glucosyltransferases [PMID 19561332] [PMID 17940060] are the enzymes catalyzing the formation of myricetin 3-O-gentiobioside via myricetin 3-O-β-D-glucoside. Although the glucosyltransferases serve a broader spectrum of flavonoids and phenolics (for example see quercetin gentiotetraside biosynthesis, kaempferol gentiobioside biosynthesis) the observed strict regiospecificity of the glucosyltransferases towards their potential substrates emphasizes a strong preference of flavonoles over other flavonoids or phenolics. The occurrence and physiological role of the various flavonol gentiobiosides remains to be shown.
